# Protein biosynthesis > ribosome biogenesis > large ribosomal subunit (LSU) > LSU proteome > component RPL28

Organism: Ceratophyllum demersum
Source: MapMan bin assignment (PLAZA 5.0)

Genes assigned to this bin (2):
- CDE01G0102
- CDE02G0848

Identifier: 17.1.2.1.29
Parent bin: Protein biosynthesis > ribosome biogenesis > large ribosomal subunit (LSU) > LSU proteome
